Pathway: Lysine biosynthesis - Streptomyces deccanensis
KEGG pathway sdec00300
Organism: Streptomyces deccanensis (Prokaryotes > Bacteria > Actinomycetota > Streptomyces)
Projected from a reference pathway through KEGG orthologs, so not all of it need apply to this organism.
Class: Metabolism > Amino acid metabolism

## Lysine biosynthesis, succinyl-DAP pathway, aspartate => lysine (module M00016, complete in this genome)
1) L-Aspartate => 4-Phospho-L-aspartate. ATP + L-Aspartate <=> ADP + 4-Phospho-L-aspartate (R00480, EC 2.7.2.4). Catalysed by aspartate kinase: L3078_25850.
2) 4-Phospho-L-aspartate => L-Aspartate 4-semialdehyde. L-Aspartate 4-semialdehyde + Orthophosphate + NADP+ <=> 4-Phospho-L-aspartate + NADPH + H+ (R02291, EC 1.2.1.11). Catalysed by aspartate-semialdehyde dehydrogenase: L3078_15940, L3078_25855.
3) L-Aspartate 4-semialdehyde => (2S,4S)-4-Hydroxy-2,3,4,5-tetrahydrodipicolinate. L-Aspartate 4-semialdehyde + Pyruvate <=> (2S,4S)-4-Hydroxy-2,3,4,5-tetrahydrodipicolinate + H2O (R10147, EC 4.3.3.7). Catalysed by 4-hydroxy-tetrahydrodipicolinate synthase: L3078_11005, dapA (L3078_11140), L3078_15165, dapA (L3078_33120).
4) (2S,4S)-4-Hydroxy-2,3,4,5-tetrahydrodipicolinate => 2,3,4,5-Tetrahydrodipicolinate. 2,3,4,5-Tetrahydrodipicolinate + NAD+ + H2O <=> (2S,4S)-4-Hydroxy-2,3,4,5-tetrahydrodipicolinate + NADH + H+ (R04198, EC 1.17.1.8). Catalysed by 4-hydroxy-tetrahydrodipicolinate reductase: dapB (L3078_33100). Alternatively: 2,3,4,5-Tetrahydrodipicolinate + NADP+ + H2O <=> (2S,4S)-4-Hydroxy-2,3,4,5-tetrahydrodipicolinate + NADPH + H+ (R04199, EC 1.17.1.8). Catalysed by 4-hydroxy-tetrahydrodipicolinate reductase: dapB.
5) 2,3,4,5-Tetrahydrodipicolinate => N-Succinyl-2-L-amino-6-oxoheptanedioate. Succinyl-CoA + 2,3,4,5-Tetrahydrodipicolinate + H2O <=> CoA + N-Succinyl-2-L-amino-6-oxoheptanedioate (R04365, EC 2.3.1.117). Catalysed by 2,3,4,5-tetrahydropyridine-2,6-dicarboxylate N-succinyltransferase: dapD (L3078_11165).
6) N-Succinyl-2-L-amino-6-oxoheptanedioate <=> N-Succinyl-LL-2,6-diaminoheptanedioate. N-Succinyl-LL-2,6-diaminoheptanedioate + 2-Oxoglutarate <=> N-Succinyl-2-L-amino-6-oxoheptanedioate + L-Glutamate (R04475, EC 2.6.1.17). Catalysed by acetylornithine/N-succinyldiaminopimelate aminotransferase: L3078_08950; N-succinyldiaminopimelate aminotransferase: L3078_25560.
7) N-Succinyl-LL-2,6-diaminoheptanedioate => LL-2,6-Diaminoheptanedioate. N-Succinyl-LL-2,6-diaminoheptanedioate + H2O <=> Succinate + LL-2,6-Diaminoheptanedioate (R02734, EC 3.5.1.18). Catalysed by succinyl-diaminopimelate desuccinylase: dapE (L3078_30165).
8) LL-2,6-Diaminoheptanedioate <=> meso-2,6-Diaminoheptanedioate (R02735, EC 5.1.1.7). Catalysed by diaminopimelate epimerase: dapF (L3078_33390).
9) meso-2,6-Diaminoheptanedioate => L-Lysine. meso-2,6-Diaminoheptanedioate <=> L-Lysine + CO2 (R00451, EC 4.1.1.20). Catalysed by diaminopimelate decarboxylase: L3078_18670, lysA (L3078_31155), L3078_36450, L3078_03050.

## Further reactions
- 2-Oxoadipate <=> L-2-Aminoadipate. L-2-Aminoadipate + 2-Oxoglutarate <=> 2-Oxoadipate + L-Glutamate (R01939, EC 2.6.1.39). Catalysed by 2-aminoadipate transaminase: L3078_27045.
- N6-(L-1,3-Dicarboxypropyl)-L-lysine <=> L-Lysine. N6-(L-1,3-Dicarboxypropyl)-L-lysine + NAD+ + H2O <=> L-Lysine + 2-Oxoglutarate + NADH + H+ (R00715, EC 1.5.1.7). Catalysed by saccharopine dehydrogenase (NAD+, L-lysine forming): L3078_38375.
- L-2-Aminoadipate => LysW-gamma-L-alpha-aminoadipate. L-2-Aminoadipate + alpha-Aminoadipate carrier protein LysW + ATP <=> LysW-gamma-L-alpha-aminoadipate + ADP + Orthophosphate (R09775, EC 6.3.2.43). Catalysed by [lysine-biosynthesis-protein LysW]---L-2-aminoadipate ligase: L3078_16725.
- meso-2,6-Diaminoheptanedioate => UDP-N-acetylmuramoyl-L-alanyl-gamma-D-glutamyl-meso-2,6-diaminopimelate. ATP + UDP-N-acetylmuramoyl-L-alanyl-D-glutamate + meso-2,6-Diaminoheptanedioate <=> ADP + Orthophosphate + UDP-N-acetylmuramoyl-L-alanyl-gamma-D-glutamyl-meso-2,6-diaminopimelate (R02788, EC 6.3.2.13). Catalysed by UDP-N-acetylmuramoyl-L-alanyl-D-glutamate--2,6-diaminopimelate ligase: L3078_12290.
- UDP-N-acetylmuramoyl-L-alanyl-gamma-D-glutamyl-meso-2,6-diaminopimelate => UDP-N-acetylmuramoyl-L-alanyl-D-glutamyl-6-carboxy-L-lysyl-D-alanyl-D-alanine. ATP + UDP-N-acetylmuramoyl-L-alanyl-gamma-D-glutamyl-meso-2,6-diaminopimelate + D-Alanyl-D-alanine <=> ADP + Orthophosphate + UDP-N-acetylmuramoyl-L-alanyl-D-glutamyl-6-carboxy-L-lysyl-D-alanyl-D-alanine (R04617, EC 6.3.2.10). Catalysed by UDP-N-acetylmuramoyl-tripeptide--D-alanyl-D-alanine ligase: murF (L3078_12285).
- L-Homoserine <=> L-Aspartate 4-semialdehyde. L-Homoserine + NAD+ <=> L-Aspartate 4-semialdehyde + NADH + H+ (R01773, EC 1.1.1.3). Catalysed by homoserine dehydrogenase: L3078_31160.
- L-Homoserine <=> L-Aspartate 4-semialdehyde. L-Homoserine + NADP+ <=> L-Aspartate 4-semialdehyde + NADPH + H+ (R01775, EC 1.1.1.3). Catalysed by homoserine dehydrogenase: L3078_31160.

## Other genes on the map
- L3078_16730: lysine biosynthesis protein LysW [K05826]

## Modules complete in this genome
- Lysine biosynthesis, succinyl-DAP pathway, aspartate => lysine (M00016)
